Organism: Marchantia polymorpha
Source: MapMan bin assignment (PLAZA 5.0)

Receptor complex (3):
Mapoly0040s0140, Mapoly0068s0069, Mapoly0009s0106

Protein phosphatase (2):
Mapoly0018s0002, MapolyY_B0007

Transcription factor (2):
Mapoly0019s0096 Mapoly0072s0031

MapMan bin: Phytohormone action > brassinosteroid > perception and signal transduction
Identifier: 11.3.2
Parent bin: Phytohormone action > brassinosteroid
Child terms with annotated genes: Phytohormone action > brassinosteroid > perception and signal transduction > receptor complex (3); Phytohormone action > brassinosteroid > perception and signal transduction > protein phosphatase (BSU/BSL) (2); Phytohormone action > brassinosteroid > perception and signal transduction > transcription factor (BES/BZR) (2)
